Organism: Malus domestica
Source: MapMan bin assignment (PLAZA 5.0)

Genes assigned to this bin (2):
- MD09G1023300
- MD17G1022800

MapMan bin: Vesicle trafficking > post-Golgi trafficking > vesicle tethering > Golgin-mediated tethering > golgin (GC6)
Identifier: 22.3.4.10.7
Parent bin: Vesicle trafficking > post-Golgi trafficking > vesicle tethering > Golgin-mediated tethering
